# CNOT2
Organism: Homo sapiens
Evidence: text mining, prediction, high-throughput screens or automatic expansion of pathway diagrams; not curated as such by hand
Identifier: Q9NZN8
Protein name: CCR4-NOT transcription complex subunit 2

Text-mined or predicted regulation:
1. E2F4 (Transcription factor E2F4) regulates transcription of CNOT2 [HTRIdb, PAZAR, DoRothEA confidence D; PMID 17531812]
2. NCOR1 (Nuclear receptor corepressor 1) induces transcription of CNOT2 [ExTRI; PMID 16712523]
3. NCOR2 (Nuclear receptor corepressor 2) induces transcription of CNOT2 [ExTRI; PMID 16712523]
4. NR0B1 (Nuclear receptor subfamily 0 group B member 1) induces transcription of CNOT2 [ExTRI; PMID 16712523]
5. THRA (Thyroid hormone receptor alpha) induces transcription of CNOT2 [ExTRI; PMID 16712523]
6. Transcription factors without a cited paper, each regulates transcription of CNOT2: CEBPA, E2F1, ESR1, ETS1, FOXA1, GATA3, HNF4A, SPI1, STAT1, TAL1, TFAP2C [PAZAR, DoRothEA confidence D]; EGR1 [JASPAR, PAZAR, DoRothEA confidence C]; ETV1, ETV4, FOXP1, KMT2A, MEF2B, NR2C2 [ReMap, DoRothEA confidence D]